Organism: Pedobacter heparinus DSM 2366. Proteins placed by automatic annotation (unreviewed entries).

Sub-pathway: pyridoxine 5'-phosphate from D-erythrose 4-phosphate
Step 3 of 5: phosphoserine transaminase (EC 2.6.1.52). Genes: serC (Phep_1857, C6XVY6)
  O-phospho-L-serine + 2-oxoglutarate = 3-phosphooxypyruvate + L-glutamate [RHEA:14329]
  4-(phosphooxy)-L-threonine + 2-oxoglutarate = (R)-3-hydroxy-2-oxo-4-phosphooxybutanoate + L-glutamate [RHEA:16573]
Step 5 of 5: pyridoxine 5'-phosphate synthase (EC 2.6.99.2). Genes: pdxJ (Phep_3677, C6XU75)
  3-amino-2-oxopropyl phosphate + 1-deoxy-D-xylulose 5-phosphate = pyridoxine 5'-phosphate + phosphate + 2 H2O + H(+) [RHEA:15265]

Pathway: pyridoxine 5'-phosphate biosynthesis (cofactor biosynthesis) in Pedobacter heparinus DSM 2366.
